One subsystem of EMBL GEMs Bacillus anthracis str Ames, a genome-scale metabolic model of Bacillus anthracis str Ames: 12 reactions and 12 genes.
The model file names no subsystems; reactions are grouped by the subsystem or pathway that their identifiers have in BiGG, VMH, KEGG or MetaCyc, so a group may be only a fragment of its pathway.

reaction | equation | compartment | EC | gene rule | PMID
Phosphoribosylpyrophosphate synthetase | ATP + Alpha-D-Ribose 5-phosphate ⇌ AMP + H+ + 5-Phospho-alpha-D-ribose 1-diphosphate | cytosol | 2.7.6.1 | NP_842618.1 | -
ATP phosphoribosyltransferase | ATP + 5-Phospho-alpha-D-ribose 1-diphosphate → Diphosphate + 1-(5-Phosphoribosyl)-ATP | cytosol | 2.4.2.17 | NP_843882.1 | -
Phosphoribosyl-ATP pyrophosphatase | H2O + 1-(5-Phosphoribosyl)-ATP → H+ + Diphosphate + 1-(5-Phosphoribosyl)-AMP | cytosol | 3.6.1.31 | YP_009094293.1 or YP_009094294.1 | -
Phosphoribosyl-AMP cyclohydrolase | H2O + 1-(5-Phosphoribosyl)-AMP → 1-(5-Phosphoribosyl)-5-[(5-phosphoribosylamino)methylideneamino]imidazole-4-carboxamide | cytosol | 3.5.4.19 | YP_009094293.1 | -
1-(5-phosphoribosyl)-5-[(5-phosphoribosylamino)methylideneamino)imidazole-4-carboxamide isomerase | 1-(5-Phosphoribosyl)-5-[(5-phosphoribosylamino)methylideneamino]imidazole-4-carboxamide ⇌ 5-[(5-phospho-1-deoxyribulos-1-ylamino)methylideneamino]-1-(5-phosphoribosyl)imidazole-4-carboxamide | cytosol | 5.3.1.16 | NP_843886.1 | -
Imidazole-glycerol-3-phosphate synthase | L-Glutamine + 5-[(5-phospho-1-deoxyribulos-1-ylamino)methylideneamino]-1-(5-phosphoribosyl)imidazole-4-carboxamide → 5-Amino-1-(5-Phospho-D-ribosyl)imidazole-4-carboxamide + D-erythro-1-(Imidazol-4-yl)glycerol 3-phosphate + L-Glutamate + H+ | cytosol | 4.1.3.- | NP_843887.1 or (NP_843885.1 and NP_843887.1) | -
Imidazoleglycerol-phosphate dehydratase | D-erythro-1-(Imidazol-4-yl)glycerol 3-phosphate → H2O + 3-(Imidazol-4-yl)-2-oxopropyl phosphate | cytosol | 4.2.1.19 | NP_843884.1 | -
Histidinol-phosphate transaminase | L-Glutamate + 3-(Imidazol-4-yl)-2-oxopropyl phosphate → 2-Oxoglutarate + L-Histidinol phosphate | cytosol | 2.6.1.9 | NP_845290.1 | -
Histidinol-phosphatase | H2O + L-Histidinol phosphate → L-Histidinol + Phosphate | cytosol | 3.1.3.15 | NP_843884.1 | -
Histidinol dehydrogenase | H2O + L-Histidinol + 2 Nicotinamide adenine dinucleotide → 3 H+ + L-Histidine + 2 Nicotinamide adenine dinucleotide - reduced | cytosol | 1.1.1.23 | NP_843883.1 | -
Histidase r | L-Histidine → Ammonium + Urocanate | cytosol | 4.3.1.3 | NP_845975.1 | -
Urocanase | H2O + Urocanate → 4-Imidazolone-5-propanoate | cytosol | 4.2.1.49 | NP_845974.1 | -

Genes: NP_843882.1, NP_845975.1, NP_843883.1, NP_843884.1, NP_845290.1, NP_843887.1, NP_843885.1, YP_009094293.1, YP_009094294.1, NP_843886.1, NP_842618.1, NP_845974.1

Subsystem: Histidine metabolism